EMBL GEMs Kineosphaera limosa NBRC 100340: Aromatic Compounds Degradation, B Ketoadipate pathway
Organism: Kineosphaera limosa NBRC 100340
6 reactions and 8 genes.
The model file names no subsystems; reactions are grouped by the subsystem or pathway that their identifiers have in BiGG, VMH, KEGG or MetaCyc, so a group may be only a fragment of its pathway.

- 3-Dehydroshikimate => H2O + 3,4-Dihydroxybenzoate in the cytosol. Dehydroshikimate dehydratase (EC 4.2.1.118), encoded by WP_006591789.1.
- O2 + 3,4-Dihydroxybenzoate => 2 H+ + Cis,cis-Butadiene-1,2,4-tricarboxylate in the cytosol. Protocatechuate 3 4 dioxygenase (EC 1.13.11.3), encoded by WP_006591790.1 and WP_006591791.1.
- H+ + Cis,cis-Butadiene-1,2,4-tricarboxylate => 4-Carboxymuconolactone in the cytosol. MUCCY kt (EC 5.5.1.2), encoded by WP_006591792.1.
- H+ + 4-Carboxymuconolactone => CO2 + 5-Oxo-4,5-dihydrofuran-2-acetate in the cytosol. 4CMLCL kt (EC 4.1.1.44), encoded by WP_006591793.1.
- H2O + 5-Oxo-4,5-dihydrofuran-2-acetate => H+ + 3-Oxoadipate in the cytosol. 3-oxoadipate enol-lactone hydrolase (EC 3.1.1.24), encoded by WP_006591918.1.
- Succinyl-CoA + 3-Oxoadipate => 3-Oxoadipyl-CoA + Succinate in the cytosol. 3-oxoadipate CoA-transferase (EC 2.8.3.6), encoded by WP_006591795.1 and WP_006591796.1.

Genes: WP_006591795.1, WP_006591796.1, WP_006591793.1, WP_006591789.1, WP_006591792.1, WP_006591918.1, WP_006591790.1, WP_006591791.1